# Edn3
Organism: Rattus norvegicus (translated from human by orthology)
Evidence: text mining, prediction, high-throughput screens or automatic expansion of pathway diagrams; not curated as such by hand
Identifier: F1LQB0

Text-mined or predicted regulation:
1. Transcription factors without a cited paper, each regulates transcription of Edn3: A6IHU9, Egr1, Foxa1, Gata3, Hnf4a [PAZAR, DoRothEA confidence D]; Tfap2c [ARACNe-GTEx, PAZAR, DoRothEA confidence D]